EMBL GEMs Desulfuromusa kysingii DSM 7343: Central Metabolism
Organism: Desulfuromusa kysingii DSM 7343
5 reactions and 7 genes.
The model file names no subsystems; reactions are grouped by the subsystem or pathway that their identifiers have in BiGG, VMH, KEGG or MetaCyc, so a group may be only a fragment of its pathway.

reaction | equation | compartment | EC | gene rule | PMID
Glycerol-3-phosphate dehydrogenase (FAD) | FAD + Glycerol 3-phosphate → Dihydroxyacetone phosphate + FADH2 | cytosol | 1.1.99.5 | WP_092344240.1 | -
3-oxoacid CoA-transferase (Succinyl-CoA: acetoacetate) | Acetoacetate + Succinyl-CoA → Acetoacetyl-CoA + Succinate | cytosol | 2.8.3.5 | WP_092345283.1 | -
Fumarate reductase / succinate dehydrogenase (irreversible) (periplasmic, membrane potential dissipating) | Menaquinone 8 [cytosol] + Succinate [cytosol] + 2 H+ [periplasm] → Fumarate [cytosol] + 2 H+ [cytosol] + Menaquinol 8 [cytosol] | several | - | WP_092348782.1 and WP_092348785.1 and WP_092348788.1 | -
Pyruvate synthase | CoA + Pyruvate + Ferredoxin (oxidized form 4:2) → Acetyl-CoA + CO2 + H+ + Ferredoxin (reduced form 4:2) | cytosol | - | WP_092344050.1 | -
Pyruvate,phosphate dikinase. | ATP + Phosphate + Pyruvate → AMP + H+ + Phosphoenolpyruvate + Diphosphate | cytosol | 2.7.9.1 | WP_092344566.1 | -

Genes: WP_092348782.1, WP_092348785.1, WP_092348788.1, WP_092344240.1, WP_092345283.1, WP_092344050.1, WP_092344566.1